Terpenoid backbone biosynthesis in Chlorobium phaeobacteroides BS1
Subsystem of AGORA2 Chlorobium phaeobacteroides BS1, a genome-scale metabolic model of Chlorobium phaeobacteroides BS1, version 2.01. It holds 16 reactions and 8 genes.

reaction | equation | compartment | EC | gene rule | PMID
1-deoxy-D-xylulose 5-phosphate synthase | Glyceraldehyde 3-phosphate + H+ + Pyruvate → CO2 + 1-deoxy-D-xylulose 5-phosphate | cytosol | 4.1.3.37 | CPHAMN1_RS09115 | -
1-deoxy-D-xylulose reductoisomerase, reversible | 1-deoxy-D-xylulose 5-phosphate + H+ + NADPH ⇌ 2-C-methyl-D-erythritol 4-phosphate + NADP+ | cytosol | 1.1.1.267 | CPHAMN1_RS00455 | -
2-C-methyl-D-erythritol 4-phosphate cytidylyltransferase | 2-C-methyl-D-erythritol 4-phosphate + CTP + H+ → 4-(cytidine 5-diphospho)-2-C-methyl-D-erythritol + Diphosphate | cytosol | 2.7.7.60 | CPHAMN1_RS05100 | -
4-(cytidine 5-diphospho)-2-C-methyl-D-erythritol kinase | 4-(cytidine 5-diphospho)-2-C-methyl-D-erythritol + ATP → 2-phospho-4-(cytidine 5-diphospho)-2-C-methyl-D-erythritol + ADP + H+ | cytosol | 2.7.1.148 | CPHAMN1_RS04230 | -
2-C-methyl-D-erythritol 2,4-cyclodiphosphate synthase | 2-phospho-4-(cytidine 5-diphospho)-2-C-methyl-D-erythritol → 2-C-methyl-D-erythritol 2,4-cyclodiphosphate + CMP | cytosol | 4.6.1.12 | CPHAMN1_RS03060 | -
2C-methyl-D-erythritol 2,4 cyclodiphosphate dehydratase | 2-C-methyl-D-erythritol 2,4-cyclodiphosphate + NADH → 1-hydroxy-2-methyl-2-(E)-butenyl 4-diphosphate + H2O + NAD+ | cytosol | 1.17.7.1 | CPHAMN1_RS01575 | -
1-hydroxy-2-methyl-2-(E)-butenyl 4-diphosphate reductase (dmpp) | 1-hydroxy-2-methyl-2-(E)-butenyl 4-diphosphate + H+ + NADH → Dimethylallyl diphosphate + H2O + NAD+ | cytosol | 1.17.1.2 | CPHAMN1_RS02325 | -
4-hydroxy-3-methylbut-2-enyl diphosphate reductase (NADP), reversible | 1-hydroxy-2-methyl-2-(E)-butenyl 4-diphosphate + H+ + NADPH ⇌ Dimethylallyl diphosphate + H2O + NADP+ | cytosol | 1.17.1.2 | CPHAMN1_RS02325 | -
1-hydroxy-2-methyl-2-(E)-butenyl 4-diphosphate reductase (ipdp) | 1-hydroxy-2-methyl-2-(E)-butenyl 4-diphosphate + H+ + NADH → H2O + Isopentenyl diphosphate + NAD+ | cytosol | 1.17.1.2 | CPHAMN1_RS02325 | -
all-trans-Heptaprenyltransferase | all-trans-Heptaprenyl diphosphate + Isopentenyl diphosphate → all-trans-Octaprenyl diphosphate + Diphosphate | cytosol | 2.5.1.90 | - | -
trans-hexaprenyltranstransferase | all-trans-Hexaprenyl diphosphate + Isopentenyl diphosphate → all-trans-Heptaprenyl diphosphate + Diphosphate | cytosol | 2.5.1.30 | - | -
Hexaprenyl-pyrophosphate-synthase | Farnesyl diphosphate + 3 Isopentenyl diphosphate → all-trans-Hexaprenyl diphosphate + 3 Diphosphate | cytosol | 2.5.1.83 | - | -
isopentenyl-diphosphateNAD(P)+ oxidoreductase | 1-hydroxy-2-methyl-2-(E)-butenyl 4-diphosphate + H+ + NADPH → H2O + Isopentenyl diphosphate + NADP+ | cytosol | 1.17.1.2 | CPHAMN1_RS02325 | -
geranylgeranyltransferase | 2 2-trans,6-trans,10-trans-geranylgeranyl diphosphate(3-) ⇌ Prephytoene diphosphate + Diphosphate | cytosol | 2.5.1.32 | CPHAMN1_RS04800 | -
geranylgeranyltransferase | Prephytoene diphosphate ⇌ Phytoene + Diphosphate | cytosol | 2.5.1.32 | CPHAMN1_RS04800 | -
geranylgeranyltransferase | Prephytoene diphosphate ⇌ 15-cis-Phytoene + Diphosphate | cytosol | 2.5.1.32 | CPHAMN1_RS04800 | -

Genes: CPHAMN1_RS04230, CPHAMN1_RS02325, CPHAMN1_RS00455, CPHAMN1_RS09115, CPHAMN1_RS04800, CPHAMN1_RS01575, CPHAMN1_RS03060, CPHAMN1_RS05100